glucosinolate biosynthesis from tyrosine

Organism: Zea mays CML277
Source: MaizeGDB_E2P2_CML277 E2P2 pathway table (computationally predicted pathway/genome database)
The source copy stores no step order; order and directions below are inferred from shared metabolites.

Reactions in order:
1. L-tyrosine + dioxygen + a reduced [NADPH-hemoprotein reductase] => N-hydroxy-L-tyrosine + H2O + an oxidized [NADPH-hemoprotein reductase] + H+ (EC 1.14.13.41; TYROSINE-N-MONOOXYGENASE-RXN)
   no enzyme is linked to this step in the database
2. N-hydroxy-L-tyrosine + dioxygen + a reduced [NADPH-hemoprotein reductase] => N,N-dihydroxy-L-tyrosine + an oxidized [NADPH-hemoprotein reductase] + H2O (EC 1.14.13.41; RXN-7748)
   no enzyme is linked to this step in the database
3. H+ + N,N-dihydroxy-L-tyrosine => (E)-4-hydroxyphenylacetaldehyde oxime + CO2 + H2O (EC 1.14.13.41; RXN-7749)
   no enzyme is linked to this step in the database
4. (E)-4-hydroxyphenylacetaldehyde oxime + dioxygen + a reduced [NADPH-hemoprotein reductase] => 1-aci-nitro-2-(4-hydroxyphenyl)ethane + an oxidized [NADPH-hemoprotein reductase] + H2O (RXN-18756)
   no enzyme is linked to this step in the database
5. 1-aci-nitro-2-(4-hydroxyphenyl)ethane + glutathione => (E)-1-(glutathion-S-yl)-N-hydroxy-2-(4-hydroxyphenyl)ethan-1-imine + H2O (RXN-18757; spontaneous)
6. (E)-1-(glutathion-S-yl)-N-hydroxy-2-(4-hydroxyphenyl)ethan-1-imine + H2O => (E)-1-(L-cysteinylglycin-S-yl)-N-hydroxy-2-(4-hydroxyphenyl)ethan-1-imine + L-glutamate (EC 3.4.19.16; RXN-18759)
   enzyme: glucosinolate gamma-glutamyl hydrolase, encoded by Zm00024ab010390, Zm00024ab054170, Zm00024ab062430, Zm00024ab101490, Zm00024ab206460, Zm00024ab209990, Zm00024ab220750, Zm00024ab237660
7. (E)-1-(L-cysteinylglycin-S-yl)-N-hydroxy-2-(4-hydroxyphenyl)ethan-1-imine + H2O => (E)-1-(L-cystein-S-yl)-N-hydroxy-2-(4-hydroxyphenyl)ethan-1-imine + glycine (EC 3.4.13.23; RXN-19595)
   no enzyme is linked to this step in the database
8. (E)-1-(L-cystein-S-yl)-N-hydroxy-2-(4-hydroxyphenyl)ethan-1-imine + H2O => (Z)-N-hydroxy-2-(4-hydroxyphenyl)acetimidothioate + pyruvate + ammonium + H+ (EC 4.4.1.13; RXN-19596)
   no enzyme is linked to this step in the database
9. (E)-1-(L-cysteinylglycin-S-yl)-N-hydroxy-2-(4-hydroxyphenyl)ethan-1-imine + H2O => (Z)-N-hydroxy-2-(4-hydroxyphenyl)acetimidothioate + L-seryl-glycine + H+ (EC 4.4.1.M2; RXN-18760)
   no enzyme is linked to this step in the database
   follows step 6
10. UDP-α-D-glucose + (Z)-N-hydroxy-2-(4-hydroxyphenyl)acetimidothioate => desulfosinalbin + UDP (EC 2.4.1.195; RXN-18761)
   no enzyme is linked to this step in the database
   follows step 8
11. 3'-phosphoadenylyl-sulfate + desulfosinalbin => adenosine 3',5'-bisphosphate + sinalbin + H+ (EC 2.8.2.24; RXN-18762)
   enzyme: aromatic desulfoglucosinolate sulfotransferase, encoded by Zm00024ab053930

Genes (9): Zm00024ab010390, Zm00024ab054170, Zm00024ab062430, Zm00024ab101490, Zm00024ab206460, Zm00024ab209990, Zm00024ab220750, Zm00024ab237660, Zm00024ab053930

Identifier: PWY-7901
Pathway class: Glucosinolate Biosynthesis
Expected taxonomic range: Brassicales
